Organism: Mesorhizobium helmanticense. Proteins placed by automatic annotation (unreviewed entries).

Member: carnitine 3-dehydrogenase (EC 1.1.1.108). Genes: C9427_10340 (A0A2T4IY21)
  carnitine + NAD(+) = 3-dehydrocarnitine + NADH + H(+) [RHEA:19265]

Pathway: carnitine metabolism (amine and polyamine metabolism) in Mesorhizobium helmanticense.
